Organism: Kribbella capetownensis. Proteins placed by automatic annotation (unreviewed entries).

Member: aconitate hydratase (EC 4.2.1.3). Genes: acnA (E0H75_38880, A0A4R0J3L9), acnA (E0H75_15720, A0A4V6N4K0)
  citrate = D-threo-isocitrate [RHEA:10336]
Member: 3-isopropylmalate dehydratase (EC 4.2.1.33). Genes: leuC (E0H75_33985, A0A4R0JEX2)
  (2R,3S)-3-isopropylmalate = (2S)-2-isopropylmalate [RHEA:32287]

Pathway: propanoate degradation (organic acid metabolism) in Kribbella capetownensis.
